Lipopolysaccharide biosynthesis - Allostella humosa
KEGG pathway shum00540
Organism: Allostella humosa (Prokaryotes > Bacteria > Alphaproteobacteria > Allostella)
The steps and any description are KEGG's general ones. This genome's genes are matched to them by orthology.
Class: Metabolism > Glycan biosynthesis and metabolism

Lipopolysaccharide (LPS) is the major component of the outer membrane of Gram-negative bacteria consisting of three domains: a hydrophobic anchor called lipid A, a non-repeating core oligosaccharide (OS) and a repetitive glycan polymer called O-antigen or O-polysaccharide (O-PS). The enzymes for the biosynthesis of lipid A are well conserved among Gram-negative bacterial species. The core OS connecting lipid A with O-antigen is divided into inner and outer parts. Five core types, K-12 and R1-R4, are identified in Escherichia coli, with the common inner part composed of Kdo (ketodeoxyoctulosonic acid) and Hep (heptose) residues and the outer part made of various sugar residues. O-antigen is the most variable part used for serotyping of pathogenic Escherichia coli, where about 170 types are known. All three domains are involved in toxicity, pathogenicity, antimicrobial resistance and other activities.

## KDO2-lipid A biosynthesis, Raetz pathway, LpxL-LpxM type (module M00060, partly present)
(1) UDP-N-acetyl-alpha-D-glucosamine => UDP-3-O-(3-hydroxytetradecanoyl)-N-acetylglucosamine. (3R)-3-Hydroxytetradecanoyl-[acyl-carrier protein] + UDP-N-acetyl-alpha-D-glucosamine <=> Acyl-carrier protein + UDP-3-O-(3-hydroxytetradecanoyl)-N-acetylglucosamine (R04567, EC 2.3.1.129). Catalysed by UDP-N-acetylglucosamine acyltransferase: lpxA (STHU_26650).
(2) UDP-3-O-(3-hydroxytetradecanoyl)-N-acetylglucosamine => UDP-3-O-(3-hydroxytetradecanoyl)-D-glucosamine. UDP-3-O-(3-hydroxytetradecanoyl)-N-acetylglucosamine + H2O <=> UDP-3-O-(3-hydroxytetradecanoyl)-D-glucosamine + Acetate (R04587, EC 3.5.1.108). Catalysed by UDP-3-O-[3-hydroxymyristoyl] N-acetylglucosamine deacetylase: lpxC (STHU_42660).
(3) UDP-3-O-(3-hydroxytetradecanoyl)-D-glucosamine => UDP-2,3-bis(3-hydroxytetradecanoyl)glucosamine. UDP-3-O-(3-hydroxytetradecanoyl)-D-glucosamine + (3R)-3-Hydroxytetradecanoyl-[acyl-carrier protein] <=> UDP-2,3-bis(3-hydroxytetradecanoyl)glucosamine + Acyl-carrier protein (R04550, EC 2.3.1.191). Catalysed by UDP-3-O-[3-hydroxymyristoyl] glucosamine N-acyltransferase: lpxD (STHU_26670).
(4) UDP-2,3-bis(3-hydroxytetradecanoyl)glucosamine => Lipid X. UDP-2,3-bis(3-hydroxytetradecanoyl)glucosamine + H2O <=> UMP + Lipid X (R04549, EC 3.6.1.54). Catalysed by UDP-2,3-diacylglucosamine hydrolase: STHU_26640.
(5) UDP-2,3-bis(3-hydroxytetradecanoyl)glucosamine + Lipid X => Lipid A disaccharide. UDP-2,3-bis(3-hydroxytetradecanoyl)glucosamine + Lipid X <=> UDP + Lipid A disaccharide (R04606, EC 2.4.1.182). Catalysed by lipid-A-disaccharide synthase: STHU_26630.
(6) Lipid A disaccharide => 2,3,2'3'-Tetrakis(3-hydroxytetradecanoyl)-D-glucosaminyl-1,6-beta-D-glucosamine 1,4'-bisphosphate. ATP + Lipid A disaccharide <=> ADP + 2,3,2'3'-Tetrakis(3-hydroxytetradecanoyl)-D-glucosaminyl-1,6-beta-D-glucosamine 1,4'-bisphosphate (R04657, EC 2.7.1.130). Catalysed by tetraacyldisaccharide 4'-kinase: lpxK (STHU_51460).
(7) 2,3,2'3'-Tetrakis(3-hydroxytetradecanoyl)-D-glucosaminyl-1,6-beta-D-glucosamine 1,4'-bisphosphate => 3-Deoxy-D-manno-octulosonyl-lipid IV(A). 2,3,2'3'-Tetrakis(3-hydroxytetradecanoyl)-D-glucosaminyl-1,6-beta-D-glucosamine 1,4'-bisphosphate + CMP-3-deoxy-D-manno-octulosonate <=> 3-Deoxy-D-manno-octulosonyl-lipid IV(A) + CMP (R04658, EC 2.4.99.12). Catalysed by 3-deoxy-D-manno-octulosonic-acid transferase: STHU_51470.
(8) 3-Deoxy-D-manno-octulosonyl-lipid IV(A) => KDO2-lipid IVA. 3-Deoxy-D-manno-octulosonyl-lipid IV(A) + CMP-3-deoxy-D-manno-octulosonate <=> KDO2-lipid IVA + CMP (R05074, EC 2.4.99.13). Catalysed by 3-deoxy-D-manno-octulosonic-acid transferase: STHU_51470.
(9) KDO2-lipid IVA => Lauroyl-KDO2-lipid IV(A). Dodecanoyl-[acyl-carrier protein] + KDO2-lipid IVA <=> Lauroyl-KDO2-lipid IV(A) + Acyl-carrier protein (R05146, EC 2.3.1.241). Catalysed by Kdo2-lipid IVA lauroyltransferase/acyltransferase: msbB (STHU_05360).
(10) Lauroyl-KDO2-lipid IV(A) => KDO2-lipid A. Reaction R05075. No gene is listed for this step.

## Further reactions
- Octadecanoyl-[acyl-carrier protein] + H. pylori KDO2-lipid IVA <=> Stearoyl-KDO2-lipid IVA + Acyl-carrier protein (R12193, EC 2.3.1.-). Catalysed by Kdo2-lipid IVA lauroyltransferase/acyltransferase: msbB.
- 3-Deoxy-D-manno-octulosonyl-lipid IV(A) + CMP-3-deoxy-D-manno-octulosonate <=> Di[3-deoxy-D-manno-octulosonyl]-lipid IV(A) + CMP (R06285, EC 2.4.99.13). Catalysed by 3-deoxy-D-manno-octulosonic-acid transferase: STHU_51470.
